Monobactam biosynthesis - Sediminispirochaeta smaragdinae
KEGG pathway ssm00261
Organism: Sediminispirochaeta smaragdinae (Prokaryotes > Bacteria > Spirochaetota > Sediminispirochaeta)
Genes are placed on KEGG's reference pathway by orthology. The organism may not use every step.
Class: Metabolism > Biosynthesis of other secondary metabolites

Monobactams are beta-lactam antibiotics containing a monocyclic beta-lactam nucleus, which is structurally different from penicillin and cephalosporin core structures with another fused ring. This diagram shows biosynthesis of nocardicin A, a naturally occurring monobactam, via the pentapeptide formed by condensation of L-4-hydroxyphenylglycine (L-pHPG), L-arginine and L-serine. Other naturally occurring monobactams are also shown but the biosynthetic pathway is not yet fully characterized. Sulfazecin and other 3-aminomonobactamic acid derivatives are derived from serine or threonine, and tabtoxinine-beta-lactam is a phytotoxin. Aztreonam, a synthetic monobactam originally isolated as SQ 26,180 from Chromobacterium violaceum, is the first clinically used monobactam.

Reactions:
  L-Aspartate => 4-Phospho-L-aspartate. ATP + L-Aspartate <=> ADP + 4-Phospho-L-aspartate (R00480, EC 2.7.2.4). Catalysed by aspartate kinase: Spirs_0574; bifunctional aspartokinase / homoserine dehydrogenase 1: Spirs_2770.
  Pyruvate + L-Aspartate 4-semialdehyde => (2S,4S)-4-Hydroxy-2,3,4,5-tetrahydrodipicolinate. L-Aspartate 4-semialdehyde + Pyruvate <=> (2S,4S)-4-Hydroxy-2,3,4,5-tetrahydrodipicolinate + H2O (R10147, EC 4.3.3.7). Catalysed by 4-hydroxy-tetrahydrodipicolinate synthase: Spirs_0771, Spirs_0792, Spirs_1348, Spirs_1462, Spirs_1671.
  (2S,4S)-4-Hydroxy-2,3,4,5-tetrahydrodipicolinate => 2,3,4,5-Tetrahydrodipicolinate. 2,3,4,5-Tetrahydrodipicolinate + NAD+ + H2O <=> (2S,4S)-4-Hydroxy-2,3,4,5-tetrahydrodipicolinate + NADH + H+ (R04198, EC 1.17.1.8). Catalysed by 4-hydroxy-tetrahydrodipicolinate reductase: Spirs_3217.
  (2S,4S)-4-Hydroxy-2,3,4,5-tetrahydrodipicolinate => 2,3,4,5-Tetrahydrodipicolinate. 2,3,4,5-Tetrahydrodipicolinate + NADP+ + H2O <=> (2S,4S)-4-Hydroxy-2,3,4,5-tetrahydrodipicolinate + NADPH + H+ (R04199, EC 1.17.1.8). Catalysed by 4-hydroxy-tetrahydrodipicolinate reductase: Spirs_3217.
  (S)-4-Hydroxymandelate => 4-Hydroxyphenylglyoxylate. (S)-4-Hydroxymandelate + Oxygen <=> 4-Hydroxyphenylglyoxylate + Hydrogen peroxide (R06633, EC 1.1.3.46). Catalysed by 4-hydroxymandelate oxidase: Spirs_1471.

Other genes on the map:
  Spirs_0564: aspartate-semialdehyde dehydrogenase [K00133; EC 1.2.1.11]
  Spirs_3484: aspartate-semialdehyde dehydrogenase [K00133; EC 1.2.1.11]
  Spirs_4027: aspartate-semialdehyde dehydrogenase [K00133; EC 1.2.1.11]
